Beta-alanine biosynthesis in Chara braunii

Class: Amino-acid biosynthesis. Proteins placed by automatic annotation (unreviewed entries).

Other members. Genes: CBR_g39071 (A0A388LR11)
